Pathway: Chloroalkane and chloroalkene degradation - Pseudomonas phytophila
KEGG pathway ppao00625
Organism: Pseudomonas phytophila (Prokaryotes > Bacteria > other Gammaproteobacteria > Pseudomonas)
Derived from the reference map by orthology, which does not show that the pathway is active here.
Class: Metabolism > Xenobiotics biodegradation and metabolism

Reactions
* Formaldehyde => Formate. Formaldehyde + NAD+ + H2O <=> Formate + NADH + H+ (R00604, EC 1.2.1.46). Catalysed by glutathione-independent formaldehyde dehydrogenase: fdhA (K3169_02470).
* Chloroacetaldehyde => Chloroacetic acid. Chloroacetaldehyde + NAD+ + H2O <=> Chloroacetic acid + NADH + H+ (R05286, EC 1.2.1.3). Catalysed by aldehyde dehydrogenase (NAD+): K3169_17570, K3169_24310, K3169_26030.
* Chloroacetic acid => Glycolate. Chloroacetic acid + H2O <=> Glycolate + Hydrochloric acid (R05287, EC 3.8.1.2). Catalysed by 2-haloacid dehalogenase: K3169_17545, K3169_26040.
* trans-3-Chloro-2-propene-1-ol => trans-3-Chloroallyl aldehyde. trans-3-Chloro-2-propene-1-ol + NAD+ <=> trans-3-Chloroallyl aldehyde + NADH + H+ (R05233, EC 1.1.1.1). Catalysed by S-(hydroxymethyl)glutathione dehydrogenase / alcohol dehydrogenase: K3169_08110; alcohol dehydrogenase: yiaY (K3169_06215).
* trans-3-Chloroallyl aldehyde => trans-3-Chloroacrylic acid. trans-3-Chloroallyl aldehyde + H2O <=> trans-3-Chloroacrylic acid + 2 H+ (R05237, EC 1.2.1.3). Catalysed by aldehyde dehydrogenase (NAD+): K3169_17570, K3169_24310, K3169_26030.
* cis-3-Chloro-2-propene-1-ol => cis-3-Chloroallyl aldehyde. cis-3-Chloro-2-propene-1-ol + NAD+ <=> cis-3-Chloroallyl aldehyde + NADH + H+ (R05234, EC 1.1.1.1). Catalysed by S-(hydroxymethyl)glutathione dehydrogenase / alcohol dehydrogenase: K3169_08110; alcohol dehydrogenase: yiaY.
* cis-3-Chloroallyl aldehyde => cis-3-Chloroacrylic acid. cis-3-Chloroallyl aldehyde + H2O <=> cis-3-Chloroacrylic acid + 2 H+ (R05238, EC 1.2.1.3). Catalysed by aldehyde dehydrogenase (NAD+): K3169_17570, K3169_24310, K3169_26030.
